Two-component system - Treponema parvum
KEGG pathway tpav02020
Organism: Treponema parvum (Prokaryotes > Bacteria > Spirochaetota > Treponema)
The steps and any description are KEGG's general ones. This genome's genes are matched to them by orthology.
Class: Environmental Information Processing > Signal transduction

Interactions and regulation (reference wiring, genes placed by orthology)
  The complex of HRQ91_08040 [cheA] + HRQ91_08280 [mcp] group (HRQ91_08280 [mcp], HRQ91_08625 [mcp], HRQ91_08860 [mcp], HRQ91_09100 [mcp], HRQ91_10380 [mcp], HRQ91_11375 [mcp], HRQ91_01360 [mcp], HRQ91_01425 [mcp], HRQ91_03160 [mcp], HRQ91_03455 [mcp], HRQ91_04060 [mcp]) + HRQ91_04115 [cheW] activates HRQ91_08025 [cheY] and HRQ91_02755 [cheB] by phosphorylation.
  HRQ91_02755 [cheB] inhibits HRQ91_08280 [mcp] group by demethylation.
  HRQ91_02750 [cheR] activates HRQ91_08280 [mcp] group by methylation.
  HRQ91_06925 [malR] induces expression of HRQ91_11050 [ME2].
  HRQ91_04845 [yesM]/HRQ91_05815 [yesM] activates HRQ91_10810 [yesN] group (HRQ91_10810 [yesN], HRQ91_11485 [yesN], HRQ91_04850 [yesN], HRQ91_05810 [yesN], HRQ91_07465 [yesN]) by phosphorylation.
  HRQ91_00240 [flgM] inhibits whiG.

Genes
  HRQ91_10745: flagellin [K02406]
  HRQ91_06800: flagellin [K02406]
  HRQ91_06805: flagellin [K02406]
  whiG (HRQ91_06290): RNA polymerase sigma factor WhiG [K02405]
  HRQ91_08225: tripartite tricarboxylate transporter permease [K07793]
  HRQ91_11125: tripartite tricarboxylate transporter permease [K07793]
  HRQ91_00970: tripartite tricarboxylate transporter permease [K07793]
  HRQ91_01000: tripartite tricarboxylate transporter permease [K07793]
  HRQ91_01075: tripartite tricarboxylate transporter permease [K07793]
  HRQ91_04290: tripartite tricarboxylate transporter permease [K07793]
  HRQ91_04710: tripartite tricarboxylate transporter permease [K07793]
  HRQ91_08230: tripartite tricarboxylate transporter TctB family protein [K07794]
  HRQ91_11130: tripartite tricarboxylate transporter TctB family protein [K07794]
  HRQ91_00965: tripartite tricarboxylate transporter TctB family protein [K07794]
  HRQ91_00995: tripartite tricarboxylate transporter TctB family protein [K07794]
  HRQ91_01070: tripartite tricarboxylate transporter TctB family protein [K07794]
  HRQ91_04295: tripartite tricarboxylate transporter TctB family protein [K07794]
  HRQ91_08235: tripartite tricarboxylate transporter substrate binding protein [K07795]
  HRQ91_11135: tripartite tricarboxylate transporter substrate binding protein [K07795]
  HRQ91_00960: tripartite tricarboxylate transporter substrate binding protein [K07795]
  HRQ91_00990: tripartite tricarboxylate transporter substrate binding protein [K07795]
  HRQ91_01065: tripartite tricarboxylate transporter substrate binding protein [K07795]
  HRQ91_04300: hypothetical protein [K07795]
  HRQ91_04700: tripartite tricarboxylate transporter substrate binding protein [K07795]
  dnaA (HRQ91_00005): chromosomal replication initiator protein DnaA [K02313]
  HRQ91_09200: M15 family metallopeptidase [K07260; EC 3.4.17.14]
  HRQ91_06925: response regulator [K11615]
  HRQ91_11050: NAD-dependent malic enzyme [K00027; EC 1.1.1.38]
  csrA (HRQ91_06845): carbon storage regulator CsrA [K03563]
  HRQ91_10695: glutamine synthetase III [K01915; EC 6.3.1.2]
  HRQ91_08510: sigma-54-dependent Fis family transcriptional regulator [K07714]
  HRQ91_02080: hypothetical protein [K03092]
  HRQ91_02750: protein-glutamate O-methyltransferase CheR [K00575; EC 2.1.1.80]
  HRQ91_08280: methyl-accepting chemotaxis protein [K03406]
  HRQ91_08625: methyl-accepting chemotaxis protein [K03406]
  HRQ91_08860: methyl-accepting chemotaxis protein [K03406]
  HRQ91_09100: HAMP domain-containing protein [K03406]
  HRQ91_10380: methyl-accepting chemotaxis protein [K03406]
  HRQ91_11375: methyl-accepting chemotaxis protein [K03406]
  HRQ91_01360: methyl-accepting chemotaxis protein [K03406]
  HRQ91_01425: methyl-accepting chemotaxis protein [K03406]
  HRQ91_03160: methyl-accepting chemotaxis protein [K03406]
  HRQ91_03455: HAMP domain-containing protein [K03406]
  HRQ91_04060: methyl-accepting chemotaxis protein [K03406]
  HRQ91_04115: chemotaxis protein CheW [K03408]
  HRQ91_08040: chemotaxis protein CheW [K03407; EC 2.7.13.3]
  HRQ91_08025: response regulator [K03413]
  HRQ91_02755: chemotaxis response regulator protein-glutamate methylesterase [K03412; EC 3.1.1.61, 3.5.1.44]
  HRQ91_08035: chemotaxis protein CheW [K02659]
  HRQ91_11490: TRAP transporter substrate-binding protein [K11688]
  HRQ91_00160: TRAP transporter small permease [K11689]
  HRQ91_11150: TRAP transporter large permease [K11690]
  HRQ91_04680: TRAP transporter large permease [K11690]
  HRQ91_02045: Crp/Fnr family transcriptional regulator [K10914]
  HRQ91_04845: histidine kinase [K07718; EC 2.7.13.3]
  HRQ91_05815: histidine kinase [K07718; EC 2.7.13.3]
  HRQ91_10810: response regulator [K07720]
  HRQ91_11485: response regulator [K07720]
  HRQ91_04850: response regulator [K07720]
  HRQ91_05810: response regulator [K07720]
  HRQ91_07465: response regulator [K07720]
  HRQ91_00910: TolC family protein [K12340]
  HRQ91_10670: pectin methylesterase [K01051; EC 3.1.1.11]
  HRQ91_03695: Hpt domain-containing protein [K20976]
  HRQ91_00240: flagellar biosynthesis anti-sigma factor FlgM [K02398]
